Ligand: EPHA3
Organism: Sus scrofa

Receptors in cell-cell communication lists:
EFNA1 (Ephrin-A1): listed by ConnectomeDB2025; inferred from the human pair; PMID 22568954
EFNA2: listed by ConnectomeDB2025; inferred from the human pair; PMID 10958785, 22568954
EFNA3: listed by ConnectomeDB2025; inferred from the human pair; PMID 22568954
EFNA4: listed by ConnectomeDB2025; inferred from the human pair; PMID 22568954
EFNA5: listed by ConnectomeDB2025; inferred from the human pair; PMID 22568954, 25993310